Organism: Auraticoccus cholistanensis. Proteins placed by automatic annotation (unreviewed entries).

Sub-pathway: 1-deoxy-D-xylulose 5-phosphate from D-glyceraldehyde 3-phosphate and pyruvate
Step 1 of 1: 1-deoxy-D-xylulose-5-phosphate synthase (EC 2.2.1.7). Genes: dxs (GC722_06835, A0A6A9V0P4)
  D-glyceraldehyde 3-phosphate + pyruvate + H(+) = 1-deoxy-D-xylulose 5-phosphate + CO2 [RHEA:12605]

Pathway: 1-deoxy-D-xylulose 5-phosphate biosynthesis (metabolic intermediate biosynthesis) in Auraticoccus cholistanensis.
